Clusters of the STRING functional association network
Organism: Lactuca sativa

Mixed, incl. Zinc knuckle, and Positive regulation of DNA repair: LSAT_6X64760, LSAT_6X17281, LSAT_9X122560, LSAT_2X33621, LSAT_2X64300, LSAT_8X24001
Mostly uncharacterized, incl. Dynamin central region, and Mitotic checkpoint regulator, MAD2B-interacting: LSAT_1X71301, LSAT_2X34681, LSAT_1X1721, LSAT_2X33261, LSAT_6X101740, LSAT_1X49720, LSAT_2X114120, LSAT_5X22180, LSAT_1X74961, LSAT_5X33420, LSAT_3X114660, LSAT_9X121780, LSAT_5X93501, LSAT_7X52821, LSAT_9X28720, LSAT_8X146081, LSAT_8X146581, LSAT_3X52440, LSAT_1X35900, LSAT_5X109401, LSAT_7X77041, LSAT_8X63461, LSAT_3X131781, LSAT_7X108600, LSAT_1X17900, LSAT_8X95840, LSAT_1X32281, LSAT_1X60961, LSAT_5X24520, LSAT_6X117121, LSAT_2X56141, LSAT_3X63641, LSAT_5X134280, LSAT_1X4500, LSAT_9X15580, LSAT_7X6220, LSAT_9X76240, LSAT_8X4760, LSAT_4X94280, LSAT_9X80061, LSAT_6X86720, LSAT_5X178781, LSAT_1X124260, LSAT_6X107301, LSAT_1X120240, LSAT_6X106340, LSAT_9X37081, LSAT_9X121081, LSAT_4X102000, LSAT_5X95081, LSAT_6X89680
Mostly uncharacterized, incl. Mitotic checkpoint regulator, MAD2B-interacting, and GTPase activation: LSAT_1X71301, LSAT_6X101740, LSAT_2X114120, LSAT_5X22180, LSAT_1X74961, LSAT_7X52821, LSAT_9X28720, LSAT_8X146081, LSAT_1X35900, LSAT_5X109401, LSAT_8X63461, LSAT_7X108600, LSAT_1X17900, LSAT_5X24520, LSAT_6X117121, LSAT_3X63641, LSAT_1X4500, LSAT_9X15580, LSAT_9X76240, LSAT_8X4760, LSAT_4X94280, LSAT_6X86720, LSAT_5X178781, LSAT_1X124260, LSAT_6X106340, LSAT_9X121081, LSAT_6X89680
Mostly uncharacterized, incl. GTPase activation, and PXA domain: LSAT_1X71301, LSAT_6X101740, LSAT_2X114120, LSAT_1X74961, LSAT_9X28720, LSAT_8X146081, LSAT_5X109401, LSAT_8X63461, LSAT_7X108600, LSAT_1X17900, LSAT_6X117121, LSAT_1X4500, LSAT_9X15580, LSAT_9X76240, LSAT_8X4760, LSAT_4X94280, LSAT_6X86720, LSAT_5X178781, LSAT_6X106340, LSAT_9X121081, LSAT_6X89680
Mixed, incl. PXA domain, and Sin3 complex: LSAT_1X71301, LSAT_1X74961, LSAT_9X28720, LSAT_8X146081, LSAT_5X109401, LSAT_8X63461, LSAT_7X108600, LSAT_1X17900, LSAT_6X117121, LSAT_1X4500, LSAT_8X4760, LSAT_6X86720, LSAT_6X106340, LSAT_9X121081, LSAT_6X89680
Mixed, incl. Sin3 complex, and Exocytic vesicle: LSAT_1X71301, LSAT_8X63461, LSAT_1X17900, LSAT_6X117121, LSAT_8X4760, LSAT_6X106340, LSAT_6X89680
XMAP215 family, and Mitotic checkpoint regulator, MAD2B-interacting: LSAT_5X22180, LSAT_7X52821, LSAT_1X35900, LSAT_5X24520, LSAT_3X63641, LSAT_1X124260
Mostly uncharacterized, incl. Dynamin, GTPase region, conserved site, and Coiled-coil domain-containing protein SCD2-like: LSAT_2X34681, LSAT_2X33261, LSAT_1X49720, LSAT_3X114660, LSAT_9X121780, LSAT_5X93501, LSAT_8X146581, LSAT_3X52440, LSAT_7X77041, LSAT_3X131781, LSAT_8X95840, LSAT_1X32281, LSAT_1X60961, LSAT_2X56141, LSAT_5X134280, LSAT_7X6220, LSAT_9X80061, LSAT_6X107301, LSAT_1X120240, LSAT_4X102000, LSAT_5X95081
Mixed, incl. Dynamin GTPase effector domain, and Ubiquitin-protein ligase E3A/B/C-like: LSAT_2X33261, LSAT_3X114660, LSAT_9X121780, LSAT_5X93501, LSAT_7X77041, LSAT_3X131781, LSAT_8X95840, LSAT_1X60961, LSAT_2X56141, LSAT_7X6220, LSAT_6X107301, LSAT_5X95081
Mixed, incl. Ubiquitin-protein ligase E3A/B/C-like, and Interferon gamma signaling: LSAT_2X33261, LSAT_3X114660, LSAT_5X93501, LSAT_1X60961, LSAT_7X6220, LSAT_6X107301, LSAT_5X95081
Mixed, incl. Target of Myb protein 1, and Sorting nexin C terminal: LSAT_2X34681, LSAT_1X49720, LSAT_5X134280, LSAT_9X80061, LSAT_1X120240, LSAT_4X102000
Mostly uncharacterized, incl. WHIM2 domain, and PHD finger protein 12: LSAT_5X70161, LSAT_8X54460, LSAT_4X18460, LSAT_8X153961, LSAT_7X24040, LSAT_5X146760, LSAT_5X35201, LSAT_4X127800, LSAT_7X64700, LSAT_3X48100, LSAT_8X58441, LSAT_4X39300, LSAT_7X22781, LSAT_4X15300, LSAT_1X120761, LSAT_6X110261, LSAT_4X35861, LSAT_4X35681, LSAT_9X14181, LSAT_9X39501, LSAT_9X50181, LSAT_8X86180, LSAT_8X86361, LSAT_8X157680, LSAT_8X12340, LSAT_7X92201, LSAT_3X105180, LSAT_8X104101, LSAT_5X170341, LSAT_2X104501, LSAT_8X29721, LSAT_5X85520, LSAT_8X56580, LSAT_1X24600, LSAT_1X40680, LSAT_5X45480, LSAT_9X2161, LSAT_4X22080, LSAT_9X15381, LSAT_4X98261, LSAT_8X133600, LSAT_2X119701, LSAT_9X16541, LSAT_4X160601, LSAT_8X24060, LSAT_4X52301, LSAT_7X34640, LSAT_9X48740
Mostly uncharacterized, incl. rDNA protrusion, and Protein XRI1: LSAT_5X70161, LSAT_8X54460, LSAT_4X18460, LSAT_7X24040, LSAT_5X146760, LSAT_5X35201, LSAT_4X127800, LSAT_8X58441, LSAT_1X120761, LSAT_6X110261, LSAT_4X35861, LSAT_4X35681, LSAT_9X14181, LSAT_9X50181, LSAT_8X86180, LSAT_8X86361, LSAT_7X92201, LSAT_8X104101, LSAT_2X104501, LSAT_8X29721, LSAT_8X56580, LSAT_1X24600, LSAT_1X40680, LSAT_5X45480, LSAT_9X2161, LSAT_4X22080, LSAT_4X98261, LSAT_4X160601, LSAT_8X24060, LSAT_4X52301, LSAT_7X34640
Mostly uncharacterized, incl. rDNA protrusion, and CW-type Zinc Finger: LSAT_5X70161, LSAT_8X54460, LSAT_4X18460, LSAT_7X24040, LSAT_5X146760, LSAT_8X58441, LSAT_6X110261, LSAT_4X35861, LSAT_4X35681, LSAT_9X14181, LSAT_8X86180, LSAT_8X86361, LSAT_2X104501, LSAT_8X29721, LSAT_1X24600, LSAT_1X40680, LSAT_5X45480, LSAT_9X2161, LSAT_4X22080, LSAT_4X98261, LSAT_4X160601, LSAT_8X24060
Mostly uncharacterized, incl. CW-type Zinc Finger, and Hpc2-related domain: LSAT_8X54460, LSAT_5X146760, LSAT_8X58441, LSAT_6X110261, LSAT_4X35861, LSAT_4X35681, LSAT_9X14181, LSAT_8X86180, LSAT_2X104501, LSAT_8X29721, LSAT_1X24600, LSAT_5X45480, LSAT_9X2161, LSAT_4X22080, LSAT_4X98261, LSAT_4X160601, LSAT_8X24060
Mostly uncharacterized, incl. Regulation of miRNA maturation, and Enhancer of polycomb-like: LSAT_8X54460, LSAT_5X146760, LSAT_8X58441, LSAT_4X35861, LSAT_4X35681, LSAT_2X104501, LSAT_8X29721, LSAT_5X45480, LSAT_4X98261, LSAT_4X160601, LSAT_8X24060
Mixed, incl. Regulation of miRNA maturation, and mRNA cap binding complex: LSAT_8X54460, LSAT_8X58441, LSAT_4X35861, LSAT_4X35681, LSAT_2X104501, LSAT_8X29721
Mixed, incl. Protein XRI1, and Pyrimidine nucleotide-sugar transmembrane transporter activity: LSAT_5X35201, LSAT_4X127800, LSAT_1X120761, LSAT_9X50181, LSAT_7X92201, LSAT_4X52301, LSAT_7X34640
Mixed, incl. WHIM2 domain, and CDK5 regulatory subunit-associated protein 3: LSAT_8X153961, LSAT_3X48100, LSAT_4X39300, LSAT_7X22781, LSAT_4X15300, LSAT_8X157680, LSAT_3X105180, LSAT_5X170341, LSAT_9X15381, LSAT_8X133600, LSAT_2X119701, LSAT_9X48740
WHIM2 domain, and CDK5 regulatory subunit-associated protein 3: LSAT_8X153961, LSAT_7X22781, LSAT_4X15300, LSAT_8X157680, LSAT_5X170341, LSAT_8X133600
Mixed, incl. Calcium-dependent phospholipase A2 activity, and Haem oxygenase HugZ-like superfamily: LSAT_4X39300, LSAT_3X105180, LSAT_9X15381, LSAT_2X119701, LSAT_9X48740
Mostly uncharacterized, incl. GTPase activation, and Calcium sensing receptor, plant: LSAT_5X71201, LSAT_8X54080, LSAT_3X105740, LSAT_6X67720, LSAT_3X960, LSAT_5X51740, LSAT_3X35160, LSAT_9X123621, LSAT_5X65361, LSAT_9X44980, LSAT_9X118280, LSAT_4X26141, LSAT_2X38920, LSAT_2X78040, LSAT_2X121400, LSAT_2X80520, LSAT_2X38041, LSAT_2X50660, LSAT_1X10440, LSAT_5X88520, LSAT_2X36480, LSAT_7X19720, LSAT_6X89500
Mixed, incl. GTPase activation, and Positive regulation of fatty acid metabolic process: LSAT_8X54080, LSAT_3X105740, LSAT_5X51740, LSAT_9X123621, LSAT_5X65361, LSAT_9X118280, LSAT_2X38920, LSAT_2X78040, LSAT_2X38041, LSAT_2X36480, LSAT_7X19720, LSAT_6X89500
Mixed, incl. Positive regulation of fatty acid metabolic process, and GTPase activation: LSAT_8X54080, LSAT_3X105740, LSAT_5X51740, LSAT_9X118280, LSAT_2X36480, LSAT_7X19720
Mostly uncharacterized, incl. Calcium sensing receptor, plant, and PH domain containing protein Boi1/Boi2-like: LSAT_5X71201, LSAT_6X67720, LSAT_3X960, LSAT_3X35160, LSAT_9X44980, LSAT_4X26141, LSAT_2X121400, LSAT_2X80520, LSAT_2X50660, LSAT_1X10440, LSAT_5X88520
Mixed, incl. PH domain containing protein Boi1/Boi2-like, and Vesicle cytoskeletal trafficking: LSAT_3X960, LSAT_3X35160, LSAT_2X80520, LSAT_2X50660, LSAT_1X10440, LSAT_5X88520
Mixed, incl. Calcium sensing receptor, plant, and Tryptophan catabolic process to kynurenine: LSAT_5X71201, LSAT_6X67720, LSAT_9X44980, LSAT_4X26141, LSAT_2X121400
Transcription factor TFIIIC complex: LSAT_5X75740, LSAT_7X13681, LSAT_9X97261, LSAT_9X97181, LSAT_1X48480, LSAT_1X38040
CW-type Zinc Finger, and Protein EMBRYONIC FLOWER 1: LSAT_4X94561, LSAT_5X49141, LSAT_5X18061, LSAT_5X174940, LSAT_7X65541
Mixed, incl. WD repeat-containing protein 11, and FAM91 N-terminus: LSAT_9X61061, LSAT_6X20300, LSAT_0X43201, LSAT_5X153581, LSAT_2X28141, LSAT_2X11841, LSAT_8X62220, LSAT_7X43900, LSAT_9X73921, LSAT_1X3061, LSAT_1X43720, LSAT_4X175880
WD repeat-containing protein 11, and FAM91 N-terminus: LSAT_0X43201, LSAT_2X11841, LSAT_8X62220, LSAT_7X43900, LSAT_9X73921, LSAT_1X3061
Mixed, incl. YbeD-like domain superfamily, and GOLD domain superfamily: LSAT_5X153501, LSAT_2X61160, LSAT_8X108900, LSAT_8X45400, LSAT_9X18261, LSAT_3X31041, LSAT_4X159740
Mixed, incl. PHD finger protein 12, and Swr1 complex: LSAT_4X183220, LSAT_9X6461, LSAT_1X100881, LSAT_8X143300, LSAT_8X136820
Mixed, incl. Smr domain, and Chloroplast RNA processing: LSAT_6X19421, LSAT_8X165361, LSAT_6X115160, LSAT_4X52780, LSAT_9X47361
Protein ufmylation: LSAT_9X81101, LSAT_9X21601, LSAT_7X109541, LSAT_5X65281, LSAT_8X37280, LSAT_5X189960
Mixed, incl. L-amino acid transport, and STAS domain: LSAT_5X100940, LSAT_8X36800, LSAT_4X20061, LSAT_5X2880, LSAT_2X133880, LSAT_9X58660, LSAT_9X8561, LSAT_4X36761, LSAT_8X63821, LSAT_9X77441, LSAT_5X77881, LSAT_4X173900, LSAT_9X6020, LSAT_9X6000, LSAT_3X8400, LSAT_3X119140, LSAT_2X73761, LSAT_1X73041, LSAT_8X60780, LSAT_4X100180, LSAT_4X95121, LSAT_5X185441, LSAT_7X65280, LSAT_7X69101, LSAT_1X31221, LSAT_2X61121
Mixed, incl. L-amino acid transport, and Early endosome to late endosome transport: LSAT_8X36800, LSAT_4X20061, LSAT_9X58660, LSAT_4X36761, LSAT_8X63821, LSAT_9X77441, LSAT_2X73761, LSAT_1X73041, LSAT_4X95121, LSAT_5X185441, LSAT_7X65280, LSAT_7X69101, LSAT_2X61121
Mixed, incl. Early endosome to late endosome transport, and PH-BEACH domain: LSAT_4X20061, LSAT_4X36761, LSAT_9X77441, LSAT_5X185441, LSAT_7X69101, LSAT_2X61121
Mixed, incl. STAS domain, and Phosphate permease: LSAT_5X100940, LSAT_5X2880, LSAT_2X133880, LSAT_9X8561, LSAT_4X173900, LSAT_9X6020, LSAT_9X6000, LSAT_3X8400, LSAT_3X119140, LSAT_8X60780, LSAT_1X31221
Phosphate permease, and STAS domain: LSAT_5X2880, LSAT_9X8561, LSAT_9X6020, LSAT_9X6000, LSAT_3X119140, LSAT_1X31221
